Organism: Cardamine hirsuta
Source: MapMan bin assignment (PLAZA 5.0)

Genes assigned to this bin (2):
- CARHR177470
- CARHR226480

MapMan bin: Phytohormone action > salicylic acid > perception and signal transduction > receptor protein (NPR3/4)
Identifier: 11.8.2.1
Parent bin: Phytohormone action > salicylic acid > perception and signal transduction
